CoA synthesis in Faecalibacterium prausnitzii ERR1022327
Subsystem of AGORA2 Faecalibacterium prausnitzii ERR1022327, a genome-scale metabolic model of Faecalibacterium prausnitzii ERR1022327, version 2.01. It holds 8 reactions and 7 genes.

1. acyl-carrier protein synthase, EC 2.7.8.7
   apoprotein + Coenzyme A → acyl carrier protein + proton + adenosine 3,5-bismonophosphate(4-)  (cytosol)
   Genes: ERR1022327.contigs.RAST.CDS.734
   MetaNetX MNXR81542

2. 2 dehydropantoate 2 reductase, EC 1.1.1.169
   2-Dehydropantoate + proton + Nicotinamide adenine dinucleotide phosphate - reduced ⇌ Nicotinamide adenine dinucleotide phosphate + (R)-Pantoate  (cytosol)
   Genes: ERR1022327.contigs.RAST.CDS.1223
   MetaNetX MNXR1788

3. Pantothenate Kinase, EC 2.7.1.33
   ATP + (R)-Pantothenate → D-4-Phosphopantothenate + ADP + proton  (cytosol)
   Genes: ERR1022327.contigs.RAST.CDS.161 or ERR1022327.contigs.RAST.CDS.825
   Rhea 16376; KEGG R03018; MetaNetX MNXR103050

4. Phosphopantothenate-Cysteine Ligase, EC 6.3.2.-, 6.3.2.5
   D-4-Phosphopantothenate + ATP + L-cysteine → N-((R)-4-Phosphopantothenoyl)-L-cysteine + AMP + proton + Diphosphate  (cytosol)
   Genes: ERR1022327.contigs.RAST.CDS.824
   Rhea 25159; KEGG R04230; MetaNetX MNXR103120

5. Phosphopantothenoylcysteine Decarboxylase, EC 4.1.1.36
   N-((R)-4-Phosphopantothenoyl)-L-cysteine + proton → Carbon dioxide + Pantetheine 4-phosphate  (cytosol)
   Genes: ERR1022327.contigs.RAST.CDS.824 and ERR1022327.contigs.RAST.CDS.824
   Rhea 16796; KEGG R03269; MetaNetX MNXR103098

6. Phosphopantetheine Adenylyltransferase (Ec 2.7.7.3)
   ATP + proton + Pantetheine 4-phosphate → Dephospho-CoA + Diphosphate  (cytosol)
   Genes: ERR1022327.contigs.RAST.CDS.2554
   MetaNetX MNXR4514

7. Dephospho Coenzyme A Kinase, EC 2.7.1.24
   ATP + Dephospho-CoA → ADP + Coenzyme A + proton  (cytosol)
   Genes: ERR1022327.contigs.RAST.CDS.2579
   Rhea 18248; KEGG R00130; MetaNetX MNXR97762

8. (R)-4-Phosphopantothenate:L-Cysteine Ligase Ec:6.3.2.5
   D-4-Phosphopantothenate + CTP + L-cysteine → N-((R)-4-Phosphopantothenoyl)-L-cysteine + CMP + proton + Diphosphate  (cytosol)
   Genes: ERR1022327.contigs.RAST.CDS.824
   MetaNetX MNXR4400